RNA polymerase - Vibrio ruber
KEGG pathway vru03020
Organism: Vibrio ruber (Prokaryotes > Bacteria > other Gammaproteobacteria > Vibrio)
Genes are placed on KEGG's reference pathway by orthology. The organism may not use every step.
Class: Genetic Information Processing > Transcription

[Genes]
rpoB (RND59_07705): DNA-directed RNA polymerase subunit beta [K03043; EC 2.7.7.6]
rpoC (RND59_07710): DNA-directed RNA polymerase subunit beta' [K03046; EC 2.7.7.6]
rpoA (RND59_04270): DNA-directed RNA polymerase subunit alpha [K03040; EC 2.7.7.6]
rpoZ (RND59_04950): DNA-directed RNA polymerase subunit omega [K03060; EC 2.7.7.6]
